# OPUNC04G09190 targets (part 1 of 7)

Organism: Oryza punctata
Source: PlantRegMap
Method: promoter scan with the factor's binding motif, no further support

Genes with the motif in their promoter (14140):
EPlOPUG00000001781, OPUNC02G27610, OPUNC05G12850, OPUNC08G03250, EPlOPUG00000000470, OPUNC10G15500, OPUNC11G01950, OPUNC09G03800, OPUNC07G03080, OPUNC04G03710, OPUNC03G07570, OPUNC05G06330, OPUNC03G12450, OPUNC06G18380, OPUNC10G10200, OPUNC03G13840, OPUNC11G18530, OPUNC12G04580, OPUNC09G15730, OPUNC02G00700, OPUNC12G02670, OPUNC01G03970, OPUNC02G20810, OPUNC01G31720, OPUNC08G18280,
OPUNC01G09170, OPUNC10G01440, OPUNC06G12300, OPUNC10G09880, OPUNC03G07980, OPUNC01G12790, OPUNC03G13520, OPUNC07G05230, OPUNC12G18190, OPUNC09G01340, OPUNC05G04520, OPUNC02G17520, OPUNC06G00320, OPUNC07G19140, OPUNC02G16900, OPUNC03G33820, OPUNC11G03980, OPUNC02G03190, OPUNC12G13350, OPUNC01G06000, OPUNC04G06420, OPUNC12G06960, OPUNC08G01330, OPUNC08G13470, OPUNC04G09860,
OPUNC05G10960, OPUNC12G17360, OPUNC03G25200, OPUNC02G35160, OPUNC01G08010, OPUNC09G12780, OPUNC04G23970, OPUNC07G05200, OPUNC01G22810, OPUNC07G08260, OPUNC01G02820, OPUNC01G44090, OPUNC01G27170, OPUNC01G34070, OPUNC02G31220, OPUNC06G05530, OPUNC10G17630, OPUNC02G00520, OPUNC04G02320, OPUNC12G00780, OPUNC03G15050, OPUNC04G08480, OPUNC12G14440, OPUNC09G11730, OPUNC04G24670,
OPUNC02G15350, OPUNC08G04330, OPUNC01G43680, OPUNC06G11770, OPUNC01G42270, OPUNC10G17440, OPUNC02G15460, OPUNC04G10970, OPUNC05G06840, OPUNC01G26070, OPUNC02G07790, OPUNC01G19870, OPUNC07G10910, OPUNC03G32060, OPUNC02G26880, OPUNC02G20850, OPUNC03G01010, OPUNC09G10920, OPUNC06G08530, OPUNC01G02170, OPUNC09G13500, OPUNC01G20280, OPUNC02G31830, OPUNC03G35340, OPUNC01G19040,
OPUNC02G17220, OPUNC04G27700, OPUNC12G12120, OPUNC02G04770, OPUNC02G15840, OPUNC06G24970, OPUNC10G06660, OPUNC05G18860, OPUNC07G04180, OPUNC01G42840, OPUNC07G04750, OPUNC03G35550, OPUNC03G16720, OPUNC02G23130, OPUNC05G09840, OPUNC09G14590, OPUNC03G01300, OPUNC02G21280, OPUNC04G11210, OPUNC05G08920, OPUNC05G20410, OPUNC02G03220, OPUNC03G31310, OPUNC05G14900, OPUNC06G03080,
EPlOPUG00000004138, OPUNC02G25030, OPUNC01G42420, OPUNC05G22890, OPUNC03G35160, OPUNC11G03900, OPUNC02G09810, OPUNC07G24310, OPUNC09G08650, OPUNC01G14780, OPUNC03G34730, OPUNC12G01390, OPUNC09G13290, OPUNC01G40510, OPUNC01G10450, OPUNC09G17050, OPUNC02G17690, OPUNC08G00110, OPUNC05G18100, OPUNC06G17030, EPlOPUG00000000154, EPlOPUG00000003100, OPUNC10G06260, OPUNC06G15660, OPUNC02G09620,
OPUNC11G07260, OPUNC05G07880, OPUNC01G40220, OPUNC09G08100, OPUNC10G08270, OPUNC02G03730, OPUNC09G05380, EPlOPUG00000004123, OPUNC10G01790, OPUNC06G08900, OPUNC01G41920, OPUNC06G02790, OPUNC04G26930, OPUNC03G23290, OPUNC05G17820, OPUNC08G08560, OPUNC01G11110, OPUNC03G28420, OPUNC02G19500, OPUNC06G02810, OPUNC04G11860, OPUNC02G24230, OPUNC02G04140, OPUNC02G14770, OPUNC07G14180,
OPUNC04G13970, EPlOPUG00000003633, OPUNC10G07100, OPUNC02G13550, OPUNC07G08020, OPUNC03G17170, OPUNC04G16000, OPUNC08G13820, OPUNC08G11050, OPUNC01G26110, OPUNC11G09890, OPUNC03G23630, OPUNC06G04030, OPUNC05G18820, OPUNC11G07540, OPUNC09G01440, OPUNC08G19260, OPUNC09G06700, OPUNC01G06870, OPUNC01G09750, OPUNC06G09290, OPUNC10G10870, OPUNC01G43260, OPUNC03G17690, OPUNC08G06530,
OPUNC11G18850, OPUNC02G21450, OPUNC10G07170, OPUNC09G04220, OPUNC03G31420, OPUNC01G07030, OPUNC11G01250, OPUNC09G06840, OPUNC05G06930, OPUNC06G13280, OPUNC05G13110, OPUNC10G15780, OPUNC06G03440, OPUNC08G01880, OPUNC01G13240, OPUNC02G08750, OPUNC10G02200, OPUNC02G20830, OPUNC03G23430, OPUNC01G26940, OPUNC02G12340, OPUNC03G06890, OPUNC04G17770, OPUNC02G16380, OPUNC09G11540,
OPUNC11G02530, OPUNC09G06890, EPlOPUG00000003826, OPUNC04G12180, OPUNC08G11980, OPUNC06G13310, OPUNC01G07750, EPlOPUG00000004660, OPUNC05G21560, OPUNC08G03110, OPUNC05G05390, OPUNC04G16280, OPUNC06G23640, OPUNC03G10430, OPUNC11G04460, OPUNC11G04350, OPUNC07G07370, EPlOPUG00000004075, OPUNC04G04980, EPlOPUG00000004633, OPUNC10G15830, OPUNC08G13390, OPUNC03G23500, OPUNC08G07470, OPUNC04G26950,
OPUNC11G05250, OPUNC03G06120, OPUNC06G05870, OPUNC12G00150, OPUNC12G01260, OPUNC11G07100, EPlOPUG00000002209, OPUNC06G22190, OPUNC04G16070, OPUNC02G04530, OPUNC02G27260, OPUNC01G15080, OPUNC06G16940, OPUNC01G36070, OPUNC02G07130, OPUNC01G01120, OPUNC07G08580, OPUNC02G24930, OPUNC12G11940, OPUNC01G03450, OPUNC01G22860, OPUNC07G21520, OPUNC09G00180, OPUNC03G18450, OPUNC06G09870,
OPUNC06G00840, OPUNC03G28500, OPUNC06G19570, OPUNC01G29780, OPUNC08G16420, OPUNC02G19290, OPUNC01G05240, OPUNC06G13950, OPUNC01G20800, OPUNC02G03390, OPUNC02G19680, EPlOPUG00000003807, OPUNC03G30410, EPlOPUG00000001413, OPUNC10G00830, OPUNC02G01940, OPUNC06G23650, OPUNC03G08140, OPUNC08G19680, OPUNC07G10650, OPUNC02G08840, OPUNC02G10320, OPUNC03G13670, OPUNC10G12170, OPUNC01G41100,
OPUNC08G04710, OPUNC08G20930, OPUNC02G05250, OPUNC02G21440, OPUNC12G04470, OPUNC08G14670, OPUNC12G12930, OPUNC10G04640, OPUNC10G12470, OPUNC02G04810, OPUNC01G17960, OPUNC04G22460, OPUNC08G14500, OPUNC08G00120, OPUNC04G14060, OPUNC03G03020, OPUNC07G09690, OPUNC05G16220, OPUNC01G36000, OPUNC10G15520, OPUNC01G25080, OPUNC03G23020, OPUNC04G23650, OPUNC09G15660, OPUNC10G07070,
OPUNC05G23260, OPUNC06G03950, OPUNC04G25570, OPUNC01G18570, OPUNC09G03180, OPUNC01G00100, OPUNC03G16200, OPUNC12G00530, EPlOPUG00000001317, OPUNC07G16420, OPUNC05G01040, OPUNC01G41070, OPUNC01G12930, EPlOPUG00000000290, OPUNC03G14530, OPUNC01G19450, OPUNC01G05310, OPUNC03G31180, OPUNC08G21250, OPUNC01G34470, OPUNC11G08880, OPUNC08G11040, OPUNC03G18290, OPUNC01G24970, OPUNC11G02060,
OPUNC07G24400, OPUNC02G19620, OPUNC02G26620, OPUNC03G07670, OPUNC08G03350, OPUNC09G04140, OPUNC02G06730, OPUNC04G10760, OPUNC11G14280, OPUNC01G43740, OPUNC07G06550, OPUNC01G10700, OPUNC03G19330, OPUNC11G01400, OPUNC12G09290, OPUNC09G01760, OPUNC02G12610, OPUNC01G16710, OPUNC05G06580, OPUNC10G13350, OPUNC03G01330, OPUNC01G26780, OPUNC10G08720, EPlOPUG00000001682, OPUNC07G01680,
EPlOPUG00000003431, OPUNC05G07910, OPUNC05G20260, OPUNC02G24400, OPUNC02G33140, OPUNC10G05590, OPUNC05G04690, OPUNC05G20210, OPUNC02G24190, OPUNC02G29470, OPUNC11G06360, OPUNC03G26370, OPUNC03G28770, OPUNC11G10530, OPUNC06G14510, OPUNC02G08670, OPUNC02G32870, OPUNC04G20340, OPUNC03G09880, OPUNC06G02320, OPUNC05G24090, OPUNC07G09790, OPUNC06G18260, OPUNC06G21820, OPUNC11G08490,
OPUNC03G16870, OPUNC08G08110, OPUNC06G20210, OPUNC01G03350, OPUNC03G12160, OPUNC07G12920, OPUNC01G00180, OPUNC08G11940, OPUNC04G21830, OPUNC04G11730, OPUNC04G02510, OPUNC11G13700, OPUNC04G20230, OPUNC01G32460, OPUNC12G00260, OPUNC11G17290, OPUNC12G02650, EPlOPUG00000000661, OPUNC05G14780, OPUNC07G06570, OPUNC04G16210, OPUNC08G06260, OPUNC06G16470, EPlOPUG00000004651, OPUNC09G03160,
OPUNC07G19480, OPUNC08G18230, OPUNC10G16390, OPUNC03G21730, OPUNC06G23830, OPUNC01G25500, OPUNC11G04550, OPUNC04G06390, OPUNC05G25310, OPUNC06G25160, OPUNC02G21360, OPUNC01G03750, OPUNC01G22890, OPUNC05G14420, EPlOPUG00000001599, OPUNC08G01150, OPUNC07G03680, OPUNC07G00280, OPUNC08G20400, OPUNC10G09630, OPUNC04G02610, OPUNC04G16340, OPUNC03G15810, OPUNC07G22980, OPUNC03G12680,
OPUNC06G25150, OPUNC01G26580, OPUNC10G07270, OPUNC08G17420, OPUNC03G37670, OPUNC07G16100, OPUNC02G28590, OPUNC09G03990, OPUNC03G08760, OPUNC05G05010, OPUNC01G14750, OPUNC01G43030, OPUNC12G02420, OPUNC04G24930, OPUNC07G05490, OPUNC04G13140, OPUNC01G37150, OPUNC01G41630, OPUNC03G13870, OPUNC04G03850, OPUNC05G22690, OPUNC06G12510, OPUNC10G10420, OPUNC05G23940, OPUNC02G18380,
OPUNC03G36730, OPUNC03G02090, OPUNC10G13290, OPUNC05G13670, OPUNC08G13370, OPUNC01G36900, OPUNC03G24800, OPUNC01G31010, OPUNC07G21950, OPUNC01G18810, OPUNC09G08920, OPUNC01G26200, OPUNC01G12670, OPUNC12G16530, OPUNC09G08620, OPUNC04G08340, OPUNC05G09070, OPUNC08G00290, OPUNC06G16800, OPUNC06G20660, OPUNC04G26640, OPUNC05G13330, OPUNC01G09880, OPUNC02G07980, OPUNC04G19150,
OPUNC03G21570, OPUNC03G25970, OPUNC09G09180, OPUNC08G18460, OPUNC03G03120, OPUNC04G03880, OPUNC01G20110, OPUNC07G25180, OPUNC05G17470, OPUNC10G17980, OPUNC02G20880, OPUNC03G15040, OPUNC12G15940, OPUNC05G10180, OPUNC05G24570, OPUNC03G24200, OPUNC03G10570, OPUNC08G14320, OPUNC08G00920, EPlOPUG00000002260, OPUNC06G23190, OPUNC08G12000, OPUNC01G41360, OPUNC02G06030, OPUNC07G14820,
EPlOPUG00000000933, OPUNC01G41060, OPUNC02G26230, OPUNC08G21830, OPUNC01G26190, OPUNC03G33900, OPUNC11G08690, OPUNC06G02300, OPUNC07G24040, OPUNC09G04950, OPUNC11G10280, OPUNC01G22640, OPUNC01G39250, OPUNC08G04780, OPUNC02G26810, OPUNC07G07770, OPUNC11G07940, OPUNC01G36090, OPUNC04G22180, OPUNC07G15080, OPUNC02G09300, OPUNC05G24720, OPUNC03G21810, OPUNC05G18270, OPUNC02G01950,
OPUNC12G09140, OPUNC02G21740, OPUNC07G03940, OPUNC02G31780, OPUNC06G08930, OPUNC01G44430, OPUNC02G01260, OPUNC07G19940, OPUNC07G18170, OPUNC04G05290, OPUNC02G33350, OPUNC06G00040, OPUNC03G29350, OPUNC03G33050, OPUNC01G38060, OPUNC03G30960, OPUNC10G15460, OPUNC10G03140, OPUNC11G04830, OPUNC01G03900, OPUNC03G13480, OPUNC01G39520, OPUNC04G08270, OPUNC04G26390, OPUNC01G23000,
OPUNC11G10990, OPUNC09G07510, OPUNC03G30590, OPUNC03G27380, OPUNC02G20240, OPUNC07G04620, OPUNC09G12360, OPUNC02G24650, OPUNC06G05900, OPUNC06G02310, OPUNC05G10110, OPUNC04G26850, OPUNC04G21930, OPUNC08G21420, OPUNC04G24530, OPUNC09G15570, OPUNC02G31900, OPUNC03G33850, OPUNC10G18050, OPUNC03G17450, OPUNC03G33450, OPUNC02G04620, OPUNC05G17560, OPUNC07G17040, OPUNC10G02600,
OPUNC04G22050, OPUNC03G28710, OPUNC03G05900, OPUNC08G21110, OPUNC02G23180, OPUNC01G44450, OPUNC05G07230, OPUNC02G11900, OPUNC01G41020, OPUNC03G03030, OPUNC08G17160, OPUNC11G00090, OPUNC06G16090, OPUNC04G11930, OPUNC01G23240, OPUNC05G01810, OPUNC03G29670, OPUNC03G17350, OPUNC04G15110, OPUNC07G10630, OPUNC02G00750, OPUNC12G18000, OPUNC10G10410, OPUNC02G11450, OPUNC07G24320,
OPUNC01G13300, OPUNC06G01560, OPUNC09G17140, OPUNC04G20950, OPUNC01G25360, OPUNC03G34380, OPUNC03G35880, EPlOPUG00000003054, OPUNC02G06330, OPUNC01G35280, OPUNC01G35880, OPUNC05G15940, EPlOPUG00000000650, OPUNC03G01890, OPUNC03G34110, OPUNC01G05760, OPUNC03G24450, OPUNC12G12340, OPUNC01G42920, OPUNC10G06930, OPUNC12G12790, OPUNC08G00400, EPlOPUG00000000716, OPUNC07G07350, OPUNC07G25320,
OP_Ba0021N11.20, EPlOPUG00000003129, OPUNC10G03120, OPUNC03G23280, OPUNC07G12930, OPUNC02G12210, OPUNC03G19940, OPUNC03G34460, OPUNC03G34920, OPUNC02G07610, OPUNC02G03910, OPUNC06G07160, OPUNC03G37380, OPUNC02G14800, OPUNC10G12690, OPUNC01G25930, OPUNC06G03620, OPUNC06G06060, OPUNC01G06160, OPUNC09G18310, OPUNC05G17830, OPUNC06G02720, OPUNC12G09780, OPUNC10G17800, OPUNC03G36710,
OPUNC09G08440, OPUNC09G14300, OPUNC06G13830, COQ3, OPUNC09G18600, OPUNC01G15200, OPUNC09G04850, OPUNC01G15700, OPUNC06G17060, OPUNC09G14640, OPUNC04G25040, OPUNC05G18190, EPlOPUG00000004071, OPUNC09G15470, OPUNC01G25900, OPUNC03G24430, OPUNC01G06090, OPUNC02G24780, OPUNC09G10010, OPUNC01G28620, OPUNC01G27240, OPUNC03G15440, OPUNC01G40080, OPUNC07G20490, OPUNC09G17230,
OPUNC04G21340, OPUNC05G08390, OPUNC06G10280, OPUNC03G30910, OPUNC01G02630, OPUNC03G18470, OPUNC02G34590, OPUNC05G22790, OPUNC10G10690, OPUNC04G17650, OPUNC02G01740, OPUNC07G04720, OPUNC07G25590, OPUNC03G25130, OPUNC09G13350, OPUNC04G27410, OPUNC08G12500, OPUNC03G31220, OPUNC06G16700, OPUNC03G34590, OPUNC02G11740, OPUNC01G23680, OPUNC11G13590, OPUNC04G04760, OPUNC04G14130,
OPUNC03G14320, OPUNC03G25820, OPUNC04G11710, OPUNC12G08730, OPUNC04G06840, OPUNC07G03500, OPUNC01G05640, OPUNC05G23630, OPUNC09G10930, OPUNC03G01080, OPUNC08G06060, OPUNC03G09060, OPUNC10G03880, OPUNC02G09410, OPUNC12G12960, OPUNC01G42040, OPUNC04G15790, OPUNC07G08170, OPUNC05G02200, OPUNC06G24040, OPUNC09G08470, OPUNC03G11720, OPUNC01G02120, EPlOPUG00000000208, OPUNC05G17360,
OPUNC06G21620, OPUNC04G18410, OPUNC08G11560, OPUNC02G00100, OPUNC01G09150, OPUNC12G13030, OPUNC05G03550, OPUNC11G07060, OPUNC12G01950, OPUNC05G17970, OPUNC11G08680, OPUNC01G23110, OPUNC07G17500, OPUNC08G11220, OPUNC09G17940, OPUNC12G04170, OPUNC02G01300, OPUNC06G14290, OPUNC10G08520, OPUNC07G11730, OPUNC11G20060, OPUNC06G11320, OPUNC11G02630, OPUNC04G13710, OPUNC07G17640,
OPUNC01G13030, OPUNC03G05970, OPUNC11G19310, OPUNC03G35530, OPUNC08G20690, OPUNC07G24250, OPUNC09G05680, OPUNC04G27650, OPUNC10G09970, OPUNC09G00330, OPUNC03G27680, OPUNC03G24590, OPUNC04G06970, OPUNC01G39750, OPUNC11G11960, OPUNC02G15620, OPUNC03G31730, OPUNC09G18610, OPUNC11G17370, OPUNC05G09130, OPUNC06G13230, OPUNC03G03810, OPUNC03G07090, EPlOPUG00000004615, OPUNC12G06120,
OPUNC09G00960, OPUNC03G04050, OPUNC06G22690, OPUNC03G34100, OPUNC07G14680, OPUNC01G09970, OPUNC09G09490, OPUNC01G40200, OPUNC03G35750, OPUNC04G26760, MED11, OPUNC06G07610, OPUNC06G21630, OPUNC11G08780, OPUNC02G21650, OPUNC06G13070, OPUNC03G29820, OPUNC07G22220, OPUNC09G13140, OPUNC07G17290, OPUNC08G05890, OPUNC07G11230, OPUNC07G19920, OPUNC08G01530, OPUNC03G03200,
OPUNC11G02090, OPUNC03G08330, OPUNC11G08220, OPUNC04G20620, OPUNC04G11060, OPUNC03G37340, OPUNC03G36990, OPUNC05G01130, OPUNC01G10980, OPUNC01G44510, OPUNC10G08220, OPUNC02G28070, OPUNC02G09600, OPUNC09G17300, EPlOPUG00000005201, EPlOPUG00000004608, OPUNC12G12320, OPUNC04G11600, OPUNC01G26560, OPUNC01G41930, OPUNC05G16860, OPUNC10G02630, OPUNC09G16190, OPUNC12G18120, OPUNC01G41420,
OPUNC07G01610, OPUNC05G03680, OPUNC10G11410, OPUNC11G02720, OPUNC08G00860, OPUNC12G03680, OPUNC06G09050, OPUNC03G28830, OPUNC02G00270, OPUNC07G12790, OPUNC05G03320, OPUNC05G16800, EPlOPUG00000000442, OPUNC06G15610, OPUNC03G24040, OPUNC11G13510, OPUNC03G20260, OPUNC04G09630, OPUNC12G06360, OPUNC04G12430, OPUNC02G01360, OPUNC01G44140, OPUNC10G05820, OPUNC10G10490, OPUNC03G25320,
OPUNC01G34380, OPUNC04G22810, OPUNC05G25040, OPUNC08G07750, EPlOPUG00000004907, OPUNC03G22260, OPUNC02G28520, OPUNC05G05930, OPUNC01G28760, OPUNC03G14410, OPUNC12G17640, OPUNC09G14950, OPUNC02G28700, OPUNC09G14480, EPlOPUG00000004297, OPUNC05G22960, OPUNC06G10670, OPUNC12G08990, OPUNC01G05220, OPUNC03G15890, OPUNC01G12110, OPUNC07G06140, OPUNC08G03410, OPUNC10G02150, OPUNC08G09110,
OPUNC01G22310, OPUNC04G23490, OPUNC06G02230, OPUNC08G06270, OPUNC05G21670, OPUNC03G35470, OPUNC03G29170, OPUNC08G15900, OPUNC09G18470, OPUNC01G34940, OPUNC03G06140, OPUNC06G05440, OPUNC05G17590, OPUNC01G37450, OPUNC07G21180, EPlOPUG00000003702, OPUNC04G06110, OPUNC02G25730, OPUNC08G08700, OPUNC01G04560, OPUNC01G01550, OPUNC02G00600, OPUNC02G19610, OPUNC03G10040, OPUNC06G01710,
OPUNC02G22080, OPUNC08G14560, OPUNC08G17100, OPUNC03G05550, OPUNC04G00650, OPUNC11G03270, OPUNC01G02090, OPUNC10G10680, OPUNC02G32310, OPUNC09G12650, OPUNC03G20520, OPUNC06G23040, OPUNC11G11940, OPUNC05G24260, OPUNC03G16680, EPlOPUG00000000616, OPUNC03G30460, OPUNC06G12680, OPUNC08G02500, OPUNC07G21430, OPUNC09G17690, OPUNC12G02150, OPUNC03G06380, OPUNC01G04870, OPUNC04G16270,
OPUNC07G09410, OPUNC07G22370, OPUNC01G33980, OPUNC12G04460, OPUNC12G08870, OPUNC12G15660, OPUNC12G11770, OPUNC01G28200, OPUNC11G07520, OPUNC06G06010, OPUNC03G01470, OPUNC04G15920, OPUNC02G19310, OPUNC03G08130, OPUNC05G24070, OPUNC05G25790, OPUNC01G25710, EPlOPUG00000000068, OPUNC10G07590, OPUNC07G05880, OPUNC01G14830, OPUNC06G04500, OPUNC05G10980, OPUNC08G07280, OPUNC09G09050,
OPUNC02G01350, OPUNC01G38530, OPUNC03G05650, OPUNC11G10030, OPUNC10G08190, OPUNC01G05340, OPUNC02G20100, OPUNC05G16320, OPUNC08G01630, OPUNC07G01530, OPUNC07G15440, OPUNC12G16600, OPUNC11G04230, OPUNC04G08140, OPUNC01G35800, OPUNC08G09750, OPUNC04G11020, OPUNC02G28450, OPUNC03G38800, OPUNC10G02050, OPUNC02G17430, OPUNC06G05100, OPUNC06G16180, OPUNC06G13120, OPUNC03G05640,
OPUNC07G19520, OPUNC09G16440, OPUNC08G13580, OPUNC04G11910, OPUNC01G25530, OPUNC01G16190, OPUNC04G21760, OPUNC06G22450, OPUNC01G24370, OPUNC01G08130, OPUNC12G04380, OPUNC08G19500, OPUNC02G12240, OPUNC07G10070, OPUNC04G27070, EPlOPUG00000004542, EPlOPUG00000004006, OPUNC06G17310, OPUNC07G07610, OPUNC05G05340, OPUNC02G33340, OPUNC10G10520, EPlOPUG00000002272, OPUNC01G04590, OPUNC10G12160,
OPUNC03G27540, OPUNC02G26930, OPUNC11G02980, OPUNC01G03090, OPUNC01G26690, OPUNC03G08230, OPUNC11G17530, OPUNC07G03930, OPUNC09G18710, OPUNC01G10190, OPUNC09G16320, OPUNC01G19660, OPUNC07G00090, OPUNC08G04210, OPUNC11G05850, OPUNC02G06240, OPUNC05G01300, OPUNC09G13830, OPUNC01G30210, OPUNC01G05920, OPUNC09G12050, OPUNC06G18410, OPUNC07G02150, OPUNC03G13880, OPUNC09G12090,
OPUNC09G08830, OPUNC11G04490, OPUNC07G05790, OPUNC01G39880, OPUNC03G29000, EPlOPUG00000002292, OPUNC03G07530, OPUNC10G05200, OPUNC06G25820, OPUNC06G09020, OPUNC04G24060, OPUNC03G14000, OPUNC04G20100, OPUNC06G19660, OPUNC05G13520, OPUNC01G41620, OPUNC03G04030, OPUNC10G15610, OPUNC01G19380, OPUNC07G07800, OPUNC01G03430, OPUNC05G16930, OPUNC08G21350, OPUNC02G28310, OPUNC06G20810,
OPUNC02G29310, OPUNC08G16450, OPUNC01G14720, OPUNC05G08930, OPUNC02G27890, OPUNC02G08820, OPUNC11G12490, OPUNC10G06180, OPUNC03G10310, OPUNC01G06790, OPUNC01G41050, OPUNC03G02010, OPUNC07G15940, OPUNC01G20650, OPUNC04G09730, OPUNC01G34240, OPUNC08G07120, OPUNC03G30450, OPUNC06G17990, OPUNC07G07300, OPUNC03G13220, OPUNC01G28430, OPUNC09G09940, OPUNC12G01510, OPUNC05G14770,
OPUNC12G18070, OPUNC01G21540, OPUNC01G05070, OPUNC07G19260, OPUNC01G21170, OPUNC05G02780, EPlOPUG00000003221, OPUNC04G19090, OPUNC07G18160, OPUNC08G12870, OPUNC04G22930, OPUNC12G11680, OPUNC04G17980, OPUNC05G21280, OPUNC02G35210, OPUNC12G12860, EPlOPUG00000004199, OPUNC12G16630, OPUNC07G09150, OPUNC02G04820, OPUNC07G17010, OPUNC03G37170, OPUNC01G02410, OPUNC06G11750, OPUNC04G08090,
OPUNC01G02550, OPUNC02G01040, OPUNC01G40160, OPUNC07G21240, OPUNC07G18790, OPUNC02G10540, EPlOPUG00000001656, OPUNC08G07300, OPUNC01G28840, OPUNC06G01980, OPUNC08G19740, OPUNC11G08990, OPUNC04G11160, OPUNC02G11010, OPUNC08G17980, OPUNC03G38640, OPUNC05G21610, OPUNC12G11140, OPUNC02G18570, OPUNC07G03460, OPUNC03G11960, OPUNC05G03930, OPUNC02G14630, OPUNC09G11360, OPUNC02G28120,
OPUNC05G23970, OPUNC02G22540, OPUNC12G02930, OPUNC04G26070, OPUNC02G23850, OPUNC11G03990, OPUNC10G12790, OPUNC06G19980, OPUNC05G15900, OPUNC01G33230, OPUNC06G07570, OPUNC05G06280, OPUNC07G00600, OPUNC02G14260, OPUNC10G14910, OPUNC03G00920, OPUNC03G15950, OPUNC02G05910, OPUNC01G05130, OPUNC07G05640, OPUNC11G11380, OPUNC02G27560, OPUNC09G17610, OPUNC05G22170, OPUNC01G28870,
OPUNC05G14430, OPUNC03G09070, OPUNC03G25500, OPUNC09G08120, OPUNC01G00220, OPUNC02G11290, OPUNC12G09020, OPUNC07G05520, OPUNC08G18420, OPUNC03G20680, OPUNC08G21240, EPlOPUG00000004717, OPUNC03G06490, EPlOPUG00000001607, OPUNC08G02710, OPUNC05G18390, OPUNC06G09660, OPUNC08G03760, OPUNC01G08360, OPUNC12G17920, OPUNC01G05050, OPUNC12G12070, OPUNC06G02770, OPUNC01G18090, OPUNC08G03160,
OPUNC07G20360, OPUNC12G07680, OPUNC04G13670, OPUNC11G01750, OPUNC10G12730, OPUNC01G36940, OPUNC09G16530, OPUNC07G13580, OPUNC07G07090, OPUNC06G19130, OPUNC07G16030, OPUNC08G08760, OPUNC03G06560, OPUNC06G11210, OPUNC03G36760, OPUNC09G10180, OPUNC01G07160, EPlOPUG00000004245, OPUNC10G00020, OPUNC09G15160, OPUNC04G22510, OPUNC09G12800, OPUNC12G14190, OPUNC01G04550, OPUNC03G02060,
OPUNC09G15400, OPUNC03G13460, OPUNC07G15290, OPUNC03G31020, EPlOPUG00000002258, OPUNC08G12300, OPUNC04G09100, OPUNC08G16580, OPUNC02G31260, OPUNC04G05050, OPUNC08G19900, OPUNC01G30010, OPUNC02G18960, OPUNC03G33270, OPUNC03G02150, OPUNC02G16800, OPUNC01G13520, OPUNC07G20630, OPUNC06G23080, OPUNC01G32900, OPUNC05G00200, OPUNC01G22270, OPUNC05G11870, OPUNC10G03170, OPUNC04G09580,
OPUNC08G20910, OPUNC07G20210, OPUNC09G16980, OPUNC01G15230, OPUNC09G18290, EPlOPUG00000002930, OPUNC12G10330, OPUNC06G21370, EPlOPUG00000001454, OPUNC09G06200, OPUNC02G17080, OPUNC07G16840, EPlOPUG00000001912, OPUNC12G04310, OPUNC12G12990, OPUNC03G12010, OPUNC05G20170, OPUNC10G14510, OPUNC12G01870, OPUNC10G16090, OPUNC03G22710, OPUNC03G17740, OPUNC02G26410, OPUNC08G19230, OPUNC01G28650,
OPUNC01G20300, EPlOPUG00000003027, OPUNC06G06720, OPUNC04G08930, OPUNC04G21560, OPUNC09G07760, OPUNC03G05440, OPUNC02G00320, OPUNC08G03970, OPUNC01G16690, OPUNC11G13410, OPUNC01G04330, OPUNC10G11370, OPUNC06G12460, OPUNC08G00060, OPUNC05G11920, OPUNC10G02700, OPUNC02G27590, OPUNC01G24490, OPUNC08G15520, OPUNC04G26840, OPUNC02G10160, OPUNC01G26100, OPUNC02G08830, OPUNC02G19400,
OPUNC03G02800, EPlOPUG00000004624, OPUNC01G29980, OPUNC01G13290, OPUNC01G11010, OPUNC02G19190, OPUNC09G05930, OPUNC06G09150, OPUNC11G18380, OPUNC12G07750, OPUNC01G44000, OPUNC06G14210, OPUNC05G07040, EPlOPUG00000001234, OPUNC05G03720, OPUNC09G14920, OPUNC04G10270, OPUNC10G11000, OPUNC01G43110, OPUNC12G11720, OPUNC03G36170, OPUNC02G02780, OPUNC12G09070, OPUNC01G00630, OPUNC01G26630,
OPUNC10G09090, OPUNC11G03170, OPUNC07G04840, EPlOPUG00000004370, OPUNC05G24700, OPUNC03G35560, OPUNC10G07810, OPUNC09G08170, OPUNC07G15990, OPUNC02G02540, OPUNC12G09930, OPUNC01G25090, OPUNC03G17570, OPUNC07G14620, OPUNC01G04840, OPUNC11G04630, OPUNC03G01510, OPUNC12G15910, OPUNC06G08190, OPUNC01G10320, OPUNC04G15360, OPUNC03G31590, OPUNC01G39480, OPUNC03G26810, OPUNC02G00870,
OPUNC02G18270, OPUNC01G31220, OPUNC05G07200, OPUNC05G17720, OPUNC10G16500, OPUNC09G16060, OPUNC02G01460, OPUNC03G29290, OPUNC09G17910, EPlOPUG00000004665, OPUNC12G18430, OPUNC06G03160, OPUNC01G11470, OPUNC12G04490, OPUNC08G10190, OPUNC03G20330, OPUNC07G12540, OPUNC09G03880, OPUNC04G20880, OPUNC08G09930, OPUNC09G04450, OPUNC03G31280, OPUNC04G25050, OPUNC06G21100, OPUNC01G27910,
OPUNC02G00740, OPUNC01G42220, OPUNC07G19080, OPUNC07G07270, OPUNC03G16290, OPUNC03G34200, OPUNC01G21520, OPUNC01G06280, OPUNC05G01510, OPUNC08G11070, OPUNC03G31900, OPUNC03G06060, OPUNC11G20080, OPUNC05G18910, OPUNC03G13300, OPUNC09G15520, OPUNC01G30050, OPUNC10G08120, OPUNC04G17130, OPUNC09G02960, OPUNC02G25930, OPUNC10G05290, OPUNC09G11250, OPUNC01G39120, OPUNC06G09830,
OPUNC01G17910, OPUNC03G23230, OPUNC01G22910, OPUNC06G07580, OPUNC05G10680, OPUNC12G00310, OPUNC05G18620, OPUNC12G06320, OPUNC03G18750, OPUNC10G01760, OPUNC12G03470, OPUNC06G17130, OPUNC09G00800, OPUNC03G17710, OPUNC01G33030, OPUNC11G01280, EPlOPUG00000003037, OPUNC03G32010, OPUNC02G29510, OPUNC04G15520, OPUNC07G14420, OPUNC04G23020, OPUNC06G05030, OPUNC08G04730, OPUNC10G07060,
OPUNC08G21710, OPUNC02G23810, OPUNC02G01050, OPUNC07G13310, OPUNC05G05570, EPlOPUG00000002993, OPUNC03G03690, OPUNC03G00330, OPUNC03G13730, OPUNC02G33600, OPUNC01G05080, OPUNC10G11380, OPUNC05G11470, OPUNC07G24510, OPUNC08G03390, OPUNC06G19710, OPUNC09G02820, OPUNC02G23800, OPUNC09G12120, OPUNC05G07540, OPUNC12G06810, OPUNC07G20620, OPUNC04G04070, OPUNC03G23270, OPUNC11G05150,
OPUNC08G19250, OPUNC07G00080, OPUNC05G16970, OPUNC02G05870, OPUNC08G01270, OPUNC07G20170, OPUNC10G13260, OPUNC12G06740, OPUNC02G16040, OPUNC01G01340, OPUNC04G08150, OPUNC05G06210, OPUNC12G04950, OPUNC05G23590, OPUNC03G24900, OPUNC09G17800, OPUNC03G29400, OPUNC08G14410, OPUNC07G25600, OPUNC03G31770, OPUNC01G20730, OPUNC09G12390, OPUNC06G12120, OPUNC07G09380, OPUNC07G01090,
OPUNC04G13890, OPUNC11G05530, OPUNC09G11530, OPUNC04G25930, OPUNC09G06940, OPUNC09G04900, OPUNC04G00280, OPUNC12G02240, OPUNC12G08050, OPUNC10G00480, OPUNC12G17070, OPUNC02G08620, OPUNC06G18920, OPUNC10G08900, OPUNC01G36610, OPUNC03G30570, OPUNC08G19690, OPUNC01G23670, OPUNC03G24290, OPUNC03G34050, OPUNC03G10260, OPUNC03G08440, EPlOPUG00000001715, OPUNC03G10060, OPUNC01G30280,
OPUNC03G30860, OPUNC04G15600, OPUNC08G02650, OPUNC04G27530, OPUNC04G26440, OPUNC04G14170, OPUNC02G04130, OPUNC12G03280, OPUNC05G16060, OPUNC08G05820, OPUNC10G04020, OPUNC03G17460, OPUNC03G24630, OPUNC10G13410, OPUNC03G19300, OPUNC01G12300, OPUNC03G11370, OPUNC08G18950, OPUNC03G02980, OPUNC11G09450, OPUNC02G06720, OPUNC09G18110, OPUNC03G32860, OPUNC08G20740, OPUNC02G11990,
OPUNC02G04280, OPUNC06G07110, OPUNC06G07430, OPUNC03G36590, OPUNC07G10590, OPUNC06G03060, OPUNC01G15360, OPUNC03G21090, OPUNC01G31200, OPUNC08G09150, OPUNC05G03920, OPUNC04G08130, OPUNC07G22400, OPUNC01G28980, OPUNC10G09130, OPUNC07G11890, OPUNC12G01880, OPUNC04G27350, OPUNC07G14930, OPUNC12G15090, OPUNC07G22690, OPUNC03G07520, OPUNC07G13940, OPUNC05G14460, OPUNC05G06940,
OPUNC01G38150, OPUNC02G05080, OPUNC06G04970, OPUNC01G43100, EPlOPUG00000003282, OPUNC02G31240, OPUNC12G00470, OPUNC04G13330, OPUNC07G01910, OPUNC06G11140, OPUNC08G09500, OPUNC03G07640, OPUNC09G02550, OPUNC03G29420, OPUNC07G15830, OPUNC12G16200, OPUNC08G15710, EPlOPUG00000005111, OPUNC01G34770, OPUNC11G19860, OPUNC03G14190, OPUNC01G19340, OPUNC05G02930, OPUNC01G02700, OPUNC02G14860,
EPlOPUG00000002504, OPUNC02G25660, OPUNC11G07170, OPUNC06G05400, OPUNC09G06670, OPUNC12G07480, OPUNC07G04200, OPUNC03G19150, OPUNC01G40720, OPUNC12G16090, OPUNC07G02650, OPUNC02G27440, OPUNC09G11150, OPUNC03G16350, OPUNC11G03500, OPUNC01G09010, OPUNC01G44760, OPUNC04G25260, OPUNC11G15330, OPUNC03G14850, OPUNC12G00160, OPUNC03G15420, OPUNC04G21710, OPUNC11G05410, OPUNC01G26060,
OPUNC02G02690, OPUNC10G18200, OPUNC03G19280, OPUNC04G10700, OPUNC09G07080, OPUNC05G01680, OPUNC01G15250, OPUNC02G19870, OPUNC10G06750, OPUNC07G18310, OPUNC12G15560, OPUNC03G11120, OPUNC07G06860, OPUNC04G05320, OPUNC07G07620, OPUNC09G07020, OPUNC02G01930, OPUNC06G11480, OPUNC05G04320, OPUNC08G13670, OPUNC11G12750, OPUNC06G22150, OPUNC07G18010, OPUNC02G34120, OPUNC03G00740,
EPlOPUG00000004822, OPUNC05G11750, OPUNC04G17220, OPUNC12G11600, OPUNC01G21800, OPUNC04G17710, OPUNC03G05730, OPUNC01G38460, OPUNC05G04640, OPUNC10G09190, OPUNC03G25930, OPUNC08G15820, OPUNC01G06880, OPUNC03G07270, OPUNC07G08990, OPUNC08G19560, OPUNC01G21510, OPUNC01G10090, OPUNC09G12910, OPUNC08G20730, OPUNC02G23990, OPUNC07G25550, EPlOPUG00000001389, OPUNC11G12240, OPUNC03G34680,
OPUNC10G14000, OPUNC08G15110, OPUNC04G21070, OPUNC02G31150, OPUNC06G17240, OPUNC05G03520, OPUNC12G15580, OPUNC11G07300, OPUNC01G32060, OPUNC04G03480, OPUNC05G03970, OPUNC09G17970, OPUNC12G07970, OPUNC08G07270, OPUNC01G28950, OPUNC04G17150, OPUNC08G09970, OPUNC12G16680, OPUNC04G14970, OPUNC08G06550, OPUNC12G10920, OPUNC02G19550, OPUNC01G20100, OPUNC08G09580, OPUNC04G11590,
OPUNC10G13830, OPUNC11G00610, OPUNC01G10890, OPUNC01G12820, OPUNC02G35470, OPUNC07G03650, OPUNC05G19710, OPUNC03G03130, OPUNC09G15930, OPUNC01G20250, OPUNC03G06010, OPUNC03G34330, OPUNC03G28810, OPUNC08G19350, OPUNC09G16340, OPUNC04G26660, OPUNC01G32540, OPUNC02G05360, EPlOPUG00000003855, OPUNC05G20570, OPUNC07G07950, OPUNC09G10670, OPUNC01G15320, OPUNC04G13340, OPUNC03G26640,
OPUNC08G01570, OPUNC02G15060, OPUNC10G13930, OPUNC10G01890, OPUNC01G01560, OPUNC08G07760, OPUNC11G11370, OPUNC07G22030, OPUNC09G08730, OPUNC01G27060, OPUNC02G02840, OPUNC03G02420, OPUNC01G07890, OPUNC07G00670, OPUNC02G26110, OPUNC10G17760, OPUNC06G01130, OPUNC07G13460, OPUNC06G05620, OPUNC12G02730, OPUNC04G21120, OPUNC12G05090, OPUNC04G02170, OPUNC05G00780, OPUNC06G03690,
GCP2, OPUNC12G00230, OPUNC06G09630, OPUNC09G13250, OPUNC11G08010, OPUNC03G32440, OPUNC05G04950, OPUNC03G22620, OPUNC05G00600, OPUNC02G05890, OPUNC01G32020, OPUNC07G00740, OPUNC04G11390, OPUNC09G03340, OPUNC06G01600, OPUNC10G10640, OPUNC11G07670, OPUNC04G21840, OPUNC03G18850, OPUNC01G28350, OPUNC08G03860, OPUNC04G02990, OPUNC01G13060, OPUNC11G16370, OPUNC03G33280,
OPUNC12G12400, OPUNC11G06670, OPUNC03G12890, OPUNC11G16240, OPUNC09G02840, OPUNC01G10840, OPUNC02G08130, OPUNC05G06100, OPUNC11G09900, OPUNC09G06950, OPUNC03G28850, OPUNC05G25270, OPUNC04G24100, OPUNC11G17690, OPUNC01G11680, OPUNC06G24960, OPUNC04G21110, OPUNC02G11000, OPUNC01G12550, OPUNC05G21160, OPUNC05G01440, OPUNC11G00450, OPUNC02G29130, OPUNC08G07370, OPUNC01G30990,
OPUNC09G12950, OPUNC05G03510, OPUNC11G02910, OPUNC04G03640, OPUNC07G15110, OPUNC11G04170, OPUNC02G01250, OPUNC06G21070, OPUNC02G19980, OPUNC03G34790, OPUNC09G02850, OPUNC01G31230, OPUNC06G06290, OPUNC03G33300, EPlOPUG00000003991, OPUNC03G16400, OPUNC08G00200, OPUNC01G00500, OPUNC03G28990, OPUNC06G25750, OPUNC08G03130, OPUNC05G18130, OPUNC10G09110, OPUNC06G21640, OPUNC05G07290,
OPUNC08G18490, OPUNC12G08630, OPUNC02G01380, OPUNC12G12190, OPUNC06G13790, OPUNC12G06990, OPUNC02G34490, OPUNC08G06380, OPUNC10G06680, OPUNC03G15910, OPUNC11G14840, OPUNC10G13190, OPUNC05G21630, OPUNC03G23470, OPUNC11G15650, OPUNC10G12540, OPUNC10G03160, OPUNC04G04490, EPlOPUG00000004736, OPUNC09G06350, OPUNC06G18400, OPUNC10G12310, OPUNC05G23930, OPUNC04G00190, OPUNC11G18220,
OPUNC06G09320, OPUNC03G00710, OPUNC07G15600, OPUNC08G08520, OPUNC05G00450, OPUNC05G15930, OPUNC09G06970, OPUNC03G13560, OPUNC02G09870, OPUNC01G43270, OPUNC12G17030, OPUNC02G18880, OPUNC04G17400, OPUNC01G03680, OPUNC12G08020, OPUNC06G10240, OPUNC02G33000, OPUNC02G14810, OPUNC11G08150, OPUNC09G03500, OPUNC02G06950, OPUNC04G12970, OPUNC08G03430, EPlOPUG00000000317, OPUNC01G03370,
OPUNC11G16710, OPUNC04G08020, OPUNC12G04590, OPUNC06G04940, OPUNC02G26510, EPlOPUG00000004868, OPUNC01G44720, OPUNC05G05700, OPUNC09G05820, OPUNC01G01210, OPUNC02G01530, OPUNC02G33420, OPUNC08G04910, OPUNC09G09630, OPUNC10G11390, OPUNC12G17510, OPUNC01G35740, OPUNC01G00720, EPlOPUG00000001296, EPlOPUG00000001519, OPUNC05G04810, OPUNC01G34080, OPUNC06G09220, OPUNC12G16990, OPUNC01G17650,
OPUNC03G07940, OPUNC01G37930, OPUNC03G30620, OPUNC03G35680, OPUNC03G34830, OPUNC10G14540, OPUNC05G10530, OPUNC10G01820, OPUNC03G11830, OPUNC01G42310, GATA, OPUNC02G25100, OPUNC03G10600, EPlOPUG00000003483, OPUNC11G02850, OPUNC07G15630, EPlOPUG00000004639, OPUNC02G11640, OPUNC03G11330, OPUNC05G22520, OPUNC04G22940, OPUNC05G18690, OPUNC07G03980, OPUNC07G25780, OPUNC02G05650,
OPUNC09G17560, OPUNC02G07160, OPUNC08G12670, OPUNC08G15890, OPUNC12G03230, OPUNC05G19210, OPUNC07G14410, OPUNC07G02820, OPUNC06G11090, OPUNC12G08400, OPUNC12G11470, OPUNC01G41590, OPUNC11G10930, OPUNC01G19590, OPUNC01G07560, OPUNC09G10830, OPUNC12G06110, OPUNC01G20930, OPUNC01G33530, OPUNC03G07120, OPUNC07G13660, OPUNC01G29390, OPUNC08G17240, OPUNC07G04270, OPUNC10G01160,
OPUNC06G07340, OPUNC03G10470, OPUNC03G02550, OPUNC12G02760, OPUNC12G09360, OPUNC08G08810, OPUNC12G03060, OPUNC02G32600, OPUNC01G41130, OPUNC08G02510, OPUNC07G17000, OPUNC12G06380, OPUNC03G14180, OPUNC03G18360, OPUNC03G07040, OPUNC01G10720, OPUNC02G33330, OPUNC02G27270, OPUNC09G12380, OPUNC06G07480, OPUNC02G09670, OPUNC11G19990, OPUNC07G21340, OPUNC06G24820, OPUNC01G31330,
OPUNC11G10550, OPUNC05G03380, OPUNC10G00510, OPUNC10G03930, OPUNC09G00100, OPUNC05G18280, OPUNC09G17470, EPlOPUG00000004249, OPUNC03G25940, OPUNC07G12510, OPUNC06G04850, OPUNC01G20040, OPUNC03G24930, OPUNC07G23490, OPUNC05G18800, OPUNC11G04200, OPUNC09G12580, OPUNC08G07880, OPUNC03G07690, OPUNC11G16060, OPUNC07G22880, OPUNC08G19730, OPUNC09G15150, OPUNC08G04800, OPUNC02G06110,
OPUNC04G17320, OPUNC03G35480, OPUNC01G33020, OPUNC03G20050, OPUNC03G31250, OPUNC07G00170, OPUNC08G12150, OPUNC09G10950, OPUNC12G02340, OPUNC02G23870, OPUNC03G21930, OPUNC12G11910, OPUNC03G23720, OPUNC11G06190, EPlOPUG00000002181, OPUNC06G12350, OPUNC10G12080, OPUNC03G33100, OPUNC12G13220, OPUNC10G16800, EPlOPUG00000000306, OPUNC04G22070, OPUNC12G12940, OPUNC04G20960, OPUNC06G08390,
OPUNC06G25340, OPUNC09G15690, EPlOPUG00000003971, OPUNC02G11080, OPUNC01G26470, OPUNC02G17120, OPUNC03G18800, OPUNC10G14840, OPUNC08G04000, OPUNC02G03290, OPUNC05G01330, OPUNC06G01090, OPUNC07G00290, OPUNC03G03570, EPlOPUG00000003188, OPUNC02G06800, OPUNC03G33860, OPUNC07G20230, OPUNC08G13090, OPUNC11G16130, OPUNC01G13130, OPUNC08G16710, OPUNC05G11340, OPUNC01G01500, OPUNC01G42400
